Monobactam biosynthesis - Aegilops tauschii (wheat D)
KEGG pathway ats00261
Organism: Aegilops tauschii (wheat D) (Eukaryotes > Plants > Monocots > Grass family)
Derived from the reference map by orthology, which does not show that the pathway is active here.
Class: Metabolism > Biosynthesis of other secondary metabolites

Reactions:
L-Aspartate => 4-Phospho-L-aspartate. ATP + L-Aspartate <=> ADP + 4-Phospho-L-aspartate (R00480, EC 2.7.2.4). Catalysed by aspartate kinase: 109776602, 109754083, 109735601, 109784525, 109762191, 109754076; bifunctional aspartokinase / homoserine dehydrogenase 1: 109754694.
Sulfate => Adenylyl sulfate. ATP + Sulfate <=> Diphosphate + Adenylyl sulfate (R00529, EC 2.7.7.4). Catalysed by 3'-phosphoadenosine 5'-phosphosulfate synthase: 109764310, 109756326, 109747366, 109732641.
Pyruvate + L-Aspartate 4-semialdehyde => (2S,4S)-4-Hydroxy-2,3,4,5-tetrahydrodipicolinate. L-Aspartate 4-semialdehyde + Pyruvate <=> (2S,4S)-4-Hydroxy-2,3,4,5-tetrahydrodipicolinate + H2O (R10147, EC 4.3.3.7). Catalysed by 4-hydroxy-tetrahydrodipicolinate synthase: 109764905, 109781151.
(2S,4S)-4-Hydroxy-2,3,4,5-tetrahydrodipicolinate => 2,3,4,5-Tetrahydrodipicolinate. 2,3,4,5-Tetrahydrodipicolinate + NAD+ + H2O <=> (2S,4S)-4-Hydroxy-2,3,4,5-tetrahydrodipicolinate + NADH + H+ (R04198, EC 1.17.1.8). Catalysed by 4-hydroxy-tetrahydrodipicolinate reductase: 109783629, 109741219.
(2S,4S)-4-Hydroxy-2,3,4,5-tetrahydrodipicolinate => 2,3,4,5-Tetrahydrodipicolinate. 2,3,4,5-Tetrahydrodipicolinate + NADP+ + H2O <=> (2S,4S)-4-Hydroxy-2,3,4,5-tetrahydrodipicolinate + NADPH + H+ (R04199, EC 1.17.1.8). Catalysed by 4-hydroxy-tetrahydrodipicolinate reductase: 109783629, 109741219.

Other genes on the map:
109743487: uncharacterized protein LOC109743487 [K00133; EC 1.2.1.11]
